Polysaccharide Lyase family PL1_9
=================================

CAZy family.
Activities in Family: : Poly α-D-N-acetylgalactosaminuric acid lyase (EC 4.2.2.-); Pectin lyase (EC 4.2.2.10); Pectate lyase (EC 4.2.2.2); Exo-polygalacturonate lyase (EC 4.2.2.9);
Activities in Sub Family: No known activity in this subfamily.
Mechanism: b-elimination
3D Structure Status: parallel β-helix